Biotin biosynthesis in Hyphomonas hirschiana VP5

Class: Cofactor biosynthesis. Proteins placed by automatic annotation (unreviewed entries).

Sub-pathway: 7,8-diaminononanoate from 8-amino-7-oxononanoate (SAM route)
Step 1 of 1: adenosylmethionine--8-amino-7-oxononanoate transaminase (EC 2.6.1.62). Genes: bioA (HHI_03472, A0A059FYI6)
  (8S)-8-amino-7-oxononanoate + S-adenosyl-L-methionine = S-adenosyl-4-methylsulfanyl-2-oxobutanoate + (7R,8S)-7,8-diammoniononanoate [RHEA:16861]

Sub-pathway: biotin from 7,8-diaminononanoate
Step 1 of 2: dethiobiotin synthase (EC 6.3.3.3). Genes: bioD (HHI_03462, A0A059FZA2)
  (7R,8S)-7,8-diammoniononanoate + CO2 + ATP = (4R,5S)-dethiobiotin + ADP + phosphate + 3 H(+) [RHEA:15805]
Step 2 of 2: biotin synthase (EC 2.8.1.6). Genes: bioB (HHI_08708, A0A059FW79)
  (4R,5S)-dethiobiotin + (sulfur carrier)-SH + 2 reduced [2Fe-2S]-[ferredoxin] + 2 S-adenosyl-L-methionine = (sulfur carrier)-H + biotin + 2 5'-deoxyadenosine + 2 L-methionine + 2 oxidized [2Fe-2S]-[ferredoxin] [RHEA:22060]
